Organism: Calamus simplicifolius
Source: MapMan bin assignment (PLAZA 5.0)

Genes assigned to this bin (2):
- CALSI_Maker00036017
- CALSI_Maker00000226

MapMan bin: Vesicle trafficking > post-Golgi trafficking > target membrane fusion > membrane fusion complexes > Qb-type SNARE components > VTI-group component
Identifier: 22.3.5.1.2.1
Parent bin: Vesicle trafficking > post-Golgi trafficking > target membrane fusion > membrane fusion complexes > Qb-type SNARE components
